putrescine biosynthesis III

Organism: Linum usitatissimum
Source: FlaxCyc enzyme list, placed on PMN pathways by enzyme name (computationally predicted pathway/genome database)

Steps:
1. H2O + L-arginine => urea + L-ornithine (EC 3.5.3.1; ARGINASE-RXN)
   enzyme: arginase, encoded by LUS10030288.G, LUS10000795.G
2. L-ornithine + H+ => putrescine + CO2 (EC 4.1.1.17; ORNDECARBOX-RXN)
   enzyme: ornithine decarboxylase, encoded by LUS10004154.G, LUS10005629.G

Genes (4): LUS10030288.G, LUS10000795.G, LUS10004154.G, LUS10005629.G

Identifier: PWY-46
Synonyms: ODC pathway
Pathway class: Putrescine Biosynthesis
Part of: superpathway of polyamine biosynthesis II
Linked pathways: putrescine -> spermidine biosynthesis I
Evidence in the reference record: experimental

Summary (from the reference record of this pathway):
General Backround The polyamines (the most common of which are putrescine, spermidine, and spermine) are a group of positively charged organic polycations that are involved in many biological processes, including binding to nucleic acids, stabilizing membranes, and stimulating several enzymes [PMID 3157043, 4873311, 1409623, 2185470]. While it is clear that polyamines are essential for normal cell growth, we still do not fully understand their specific molecular functions in vivo [PMID 3157043]. putrescine and spermidine are found in all life forms, and spermine is found mostly in eukaryotes. putrescine can be formed either directly from L-ornithine by ornithine decarboxylase (ODC) (see putrescine biosynthesis III) or indirectly from L-arginine by arginine decarboxylase (ADC) (see putrescine biosynthesis I and putrescine biosynthesis II). While the ODC pathway was considered the only mammalian pathway for polyamine biosynthesis, recently the presence of the ADC pathway in mammals has been demonstrated [PMID 11804860, 14738999]. In higher plants the presence of both pathways has been known for some time [PMID 11537482]. In bacteria, both pathways are common, and are often found side by side in the same organism [PMID 3157043]. About This Pathway In the ODC pathway putrescine is generated in a single reaction from L-ornithine by the enzyme ornithine decarboxylase. L-ornithine can be decarboxylated into putrescine for two purposes - either anabolically, for the generation of putrescine as a polyamine on its own, or as a precursor of spermidine, or catabolically, as a carbon and nitrogen source. Catabolic L-ornithine degradation is illustrated in the pathway superpathway of ornithine degradation. Enteric bacteria possess two forms of ornithine decarboxylase, a biosynthetic (or constitutive) form (for example, ornithine decarboxylase, biosynthetic), apparently present in all strains of Escherichia coli, and a biodegradative (or inducible) form (for example, ornithine decarboxylase, degradative), which is present in only some strains of Escherichia coli [PMID 3157043, 1939141]. Other organisms, such as Pseudomonas aeruginosa appear to have only a single ornithine decarboxylase, which is regulated in a complex manner to ensure proper expression for both polyamine biosynthesis and catabolism. Biosynthetic ornithine decarboxylase is inhibited by both putrescine and spermidine, and is activated by GTP and other nucleotides [PMID 4370496]. A synthetic compound, difluoromethylornithine, is a very potent mechanism-based (suicide) irreversible inhibitor of most ornithine decarboxylases, which has attracted much attention [PMID 6421528]. Interestingly, the Escherichia coli K-12 enzyme is completely immune to this inhibitor [PMID 6800359]. The formation of putrescine by the catalytic action of ornithine decarboxylase in Saccharomyces cerevisiae has been determined utilizing null mutants of the encoding gene (Δspe1) which are unable to grow but can be rescued by addition of polyamines to the growth medium [PMID 7929015, 7492339]. The regulation of the ornithine decarboxylase activity in yeast has been proposed to occur via an antizyme-like mechanism which controls the degradation of the enzyme [PMID 11535806].
